iYLI647 (YeastsModels): Transport Vacuolar
Organism: Yarrowia lipolytica CLIB122
7 reactions.

1. CO2 vacuolar transport
   CO2 [cytoplasm] <=> CO2 [vacuole]

2. glucose transport vacuolar
   D_Glucose [cytoplasm] <=> D_Glucose [vacuole]

3. H2O transport vacuolar
   H2O [cytoplasm] <=> H2O [vacuole]

4. phosphatidylethanolamine vacuolar transport yeast specific
   phosphatidylethanolamine yeast specific [cytoplasm] <=> phosphatidylethanolamine yeast specific [vacuole]

5. phosphate vacuolar transport via proton symport
   H [cytoplasm] + Phosphate [cytoplasm] <=> Phosphate [vacuole] + H [vacuole]

6. phosphatidylserine vacuolar transport yeast specific
   phosphatidylserine yeast specific [cytoplasm] <=> phosphatidylserine yeast specific [vacuole]

7. trehalose vacuolar transport via proton symport
   H [cytoplasm] + Trehalose [cytoplasm] <=> H [vacuole] + Trehalose [vacuole]